Reactions with no subsystem in Sulfitobacter brevis DSM 11443
Subsystem of EMBL GEMs Sulfitobacter brevis DSM 11443, a genome-scale metabolic model of Sulfitobacter brevis DSM 11443. It holds 12 reactions and 11 genes.

1. Alcohol dehydrogenase (propanol), EC 1.1.1.202
   Nicotinamide adenine dinucleotide + 1-Propanol ⇌ H+ + Nicotinamide adenine dinucleotide - reduced + Propanal  (cytosol)
   Genes: WP_093922388.1 or WP_093925461.1

2. 3 hydroxyacyl CoA dehydratase  3 hydroxydodecanoyl CoA
   (S)-3-Hydroxydodecanoyl-CoA ⇌ H2O + Trans Dodec 2 enoyl CoA  (cytosol)
   Genes: WP_093923030.1 or WP_093925070.1

3. Glutaredoxin reductase, EC 1.8.4.2
   Glutaredoxin (oxidized) + 2 Reduced glutathione → Glutaredoxin (reduced) + Oxidized glutathione  (cytosol)
   Genes: WP_093923401.1

4. SCYSSL
   2 Reduced glutathione + S-Sulfo-L-cysteine ⇌ L-Cysteine + Oxidized glutathione + H+ + Sulfite  (cytosol)

5. Biomass reaction
   0.000215957 10-Formyltetrahydrofolate + 0.497466 L-Alanine + 0.000215957 S-Adenosyl-L-methionine + 0.286451 L-Arginine + 0.233442 L-Asparagine + 0.233442 L-Aspartate + 52.4155 ATP + 0.00504062 Calcium + 0.00504062 Chloride + 0.000557809 Coenzyme A + 9.68419e-05 Co2+ + 0.129292 CTP + 0.000686609 Cu2+ + 0.0886878 L-Cysteine + 0.0253397 DATP + 0.0261638 DCTP + 0.0261638 DGTP + 0.0253397 DTTP + 0.000215957 Flavin adenine dinucleotide oxidized + 0.00650293 Fe2+ + 0.00756142 Fe3+ + 0.254849 L-Glutamine + 0.254849 L-Glutamate + 0.59329 Glycine + 0.208303 GTP + 47.0666 H2O + 0.0917461 L-Histidine + 0.281354 L-Isoleucine + 0.189029 Potassium + 0.436303 L-Leucine + 0.332324 L-Lysine + 0.148832 L-Methionine + 0.00840103 Magnesium + 0.000215957 5,10-Methylenetetrahydrofolate + 0.000669178 Mn2+ + 9.68419e-05 Menaquinol 8 + 0.00177318 Nicotinamide adenine dinucleotide + 0.000432883 Nicotinamide adenine dinucleotide phosphate + 0.179414 L-Phenylalanine + 0.214074 L-Proline + 0.000215957 Pyridoxal 5'-phosphate + 0.000215957 Riboflavin + 0.208977 L-Serine + 0.004201 Sulfate + 0.000215957 5,6,7,8-Tetrahydrofolate + 0.000215957 Thiamine diphosphate + 0.245675 L-Threonine + 0.0550478 L-Tryptophan + 0.133541 L-Tyrosine + 0.0968419 Undecaprenyl-diphospho-N-acetylmuramoyl-(N-acetylglucosamine)-L-ala-D-glu-meso-2,6-diaminopimeloyl-D-ala-D-ala + 0.139553 UTP + 0.409798 L-Valine + 0.000330231 Zinc → 52.2462 ADP + 52.2462 H+ + 52.242 Phosphate + 0.749462 Diphosphate  (cytosol)

6. 3 hydroxyacyl CoA dehydrogenase  acetoacetyl CoA
   Acetoacetyl-CoA + H+ + Nicotinamide adenine dinucleotide - reduced ⇌ Nicotinamide adenine dinucleotide + S 3 Hydroxybutyryl CoA  (cytosol)
   Genes: WP_093924626.1

7. 3 hydroxyacyl CoA dehydratase  3 hydroxybutanoyl CoA
   S 3 Hydroxybutyryl CoA ⇌ Crotonoyl-CoA + H2O  (cytosol)
   Genes: WP_093923030.1 or WP_093925070.1

8. 3-ketoacyl-CoA thiolase, EC 2.3.1.9
   3-Oxohexanoyl-CoA + Coenzyme A → Acetyl-CoA + Butanoyl-CoA  (cytosol)
   Genes: WP_093922705.1

9. Hydroxymethylglutaryl CoA synthase (ir), EC 2.3.3.10
   Acetoacetyl-CoA + Acetyl-CoA + H2O → Coenzyme A + H+ + Hydroxymethylglutaryl CoA  (cytosol)

10. Phosphoglycerate kinase
   3-Phospho-D-glyceroyl phosphate + ADP ⇌ 3-Phospho-D-glycerate + ATP  (cytosol)
   Genes: WP_093923755.1

11. Phosphoglycerate mutase, EC 5.4.2.12
   3-Phospho-D-glycerate ⇌ D-Glycerate 2-phosphate  (cytosol)
   Genes: WP_093922250.1 or WP_093922778.1

12. Xylose isomerase, EC 5.3.1.5
   D-Fructose → D-Glucose  (cytosol)
   Genes: WP_093922270.1

Genes: WP_093922388.1, WP_093925461.1, WP_093923030.1, WP_093925070.1, WP_093923401.1, WP_093924626.1, WP_093922705.1, WP_093923755.1, WP_093922250.1, WP_093922778.1, WP_093922270.1